L-alanine degradation via dehydrogenase pathway in Microbispora triticiradicis

Class: Amino-acid degradation. Proteins placed by automatic annotation (unreviewed entries).

Sub-pathway: NH(3) and pyruvate from L-alanine
Step 1 of 1: alanine dehydrogenase (EC 1.4.1.1). Genes: ald (FED44_28305, A0A5R8YMI2), ald (FED44_17095, A0A5R8YYP2)
  L-alanine + NAD(+) + H2O = pyruvate + NH4(+) + NADH + H(+) [RHEA:18405]
